Organism: Pisum sativum
Source: MapMan bin assignment (PLAZA 5.0)

Genes assigned to this bin (3):
- Psat0s5346g0040
- Psat1g025720
- Psat3g191320

MapMan bin: Protein biosynthesis > translation initiation > Pre-Initiation Complex (PIC) module > eIF2 Met-tRNA binding factor activity > eIF2-GDP recycling complex (eIF2B) > component eIF2B-delta
Identifier: 17.4.1.2.3.4
Parent bin: Protein biosynthesis > translation initiation > Pre-Initiation Complex (PIC) module > eIF2 Met-tRNA binding factor activity > eIF2-GDP recycling complex (eIF2B)
